L-serine biosynthesis in Streptococcus bovimastitidis

Class: Amino-acid biosynthesis. Proteins placed by automatic annotation (unreviewed entries).

Sub-pathway: L-serine from 3-phospho-D-glycerate
Step 1 of 3: phosphoglycerate dehydrogenase (EC 1.1.1.95); 2-oxoglutarate reductase (EC 1.1.1.399). Genes: A9Q68_04825 (A0A1L8MQ31)
  (2R)-3-phosphoglycerate + NAD(+) = 3-phosphooxypyruvate + NADH + H(+) [RHEA:12641]
  (R)-2-hydroxyglutarate + NAD(+) = 2-oxoglutarate + NADH + H(+) [RHEA:49612]
Step 2 of 3: phosphoserine transaminase (EC 2.6.1.52). Genes: serC (A9Q68_04835, A0A1L8MQ70)
  O-phospho-L-serine + 2-oxoglutarate = 3-phosphooxypyruvate + L-glutamate [RHEA:14329]
  4-(phosphooxy)-L-threonine + 2-oxoglutarate = (R)-3-hydroxy-2-oxo-4-phosphooxybutanoate + L-glutamate [RHEA:16573]
Step 3 of 3: phosphoserine phosphatase (EC 3.1.3.3). Genes: A9Q68_03870 (A0A1L8MPT8)
  O-phospho-L-serine + H2O = L-serine + phosphate [RHEA:21208]
  O-phospho-D-serine + H2O = D-serine + phosphate [RHEA:24873]
